XMP biosynthesis via de novo pathway in Nitrogeniibacter mangrovi

Class: Purine metabolism. Proteins placed by automatic annotation (unreviewed entries).

Sub-pathway: XMP from IMP
Step 1 of 1: IMP dehydrogenase (EC 1.1.1.205). Genes: guaB (G3580_10100, A0A6C1B6P7)
  IMP + NAD(+) + H2O = XMP + NADH + H(+) [RHEA:11708]
